Heme O biosynthesis in Paenibacillus borealis

Class: Porphyrin-containing compound metabolism. Proteins placed by automatic annotation (unreviewed entries).

Sub-pathway: heme O from protoheme
Step 1 of 1: heme o synthase (EC 2.5.1.141). Genes: ctaB (PBOR_30230, A0A089LGS3)
  heme b + (2E,6E)-farnesyl diphosphate + H2O = Fe(II)-heme o + diphosphate [RHEA:28070]
